Organism: Ananas comosus
Source: MapMan bin assignment (PLAZA 5.0)

Genes assigned to this bin (1):
- Aco014224

MapMan bin: DNA damage response > homologous recombination repair (HR) > single-strand annealing (SSA) pathway > protein factor (RAD51D)
Identifier: 14.3.8.2
Parent bin: DNA damage response > homologous recombination repair (HR) > single-strand annealing (SSA) pathway
